Sphingolipid metabolism in Atopobiaceae sp1 (metagenomic species pangenome msp_1886)
Subsystem of Gut microbiome atlas model msp_1886, a genome-scale metabolic model of Atopobiaceae sp1 (metagenomic species pangenome msp_1886). It holds 3 reactions.
The model file names no subsystems; reactions are grouped by the subsystem or pathway that their identifiers have in BiGG, VMH, KEGG or MetaCyc, so a group may be only a fragment of its pathway.

1. beta-D-Galactosyl-1,4-beta-D-glucosylceramide galactohydrolase (rxn02409), EC 3.2.1.23
   H2O + LacCer → beta D-Galactose + Glucocerebroside  (cytosol)

2. beta-D-Galactosyl-1,4-beta-D-glucosylceramide galactohydrolase (rxn11567), EC 3.2.1.23
   H2O + LacCer → Galactose + Glucocerebroside  (cytosol)

3. Digalactosylceramide galactohydrolase (rxn11587), EC 3.2.1.22
   H2O + Digalactosylceramide → Galactose + Cerebroside  (cytosol)